Urea cycle in Bacillus thuringiensis

Class: Nitrogen metabolism. Proteins placed by automatic annotation (unreviewed entries).

Sub-pathway: L-ornithine and urea from L-arginine
Step 1 of 1: arginase (EC 3.5.3.1). Genes: CAB88_00065 (A0A1B1SQ49)
  L-arginine + H2O = urea + L-ornithine [RHEA:20569]
